MapMan bin: DNA damage response > DNA damage sensing and signalling > DNA damage checkpoint activation > 9-1-1 DNA damage sensor complex > component RAD1-LIKE
Species: Medicago truncatula
Database: MapMan bin assignment (PLAZA 5.0)
Identifier: 14.1.3.2.2
Parent bin: DNA damage response > DNA damage sensing and signalling > DNA damage checkpoint activation > 9-1-1 DNA damage sensor complex

Genes assigned to this bin (1):
- Medtr8g447310
